Organism: Mus musculus (translated from human by orthology)

Regulation collected from pathway and interaction resources:
Cfh inhibits [this gene product] [HINT, HPRD, InnateDB, IntAct, SIGNOR; PMID 10490997, 17293598, 17339482, 18786923, 19084272, 19680263, 19850925, 20042240, 28533443, 29374201, 17399790, 21930971, 26961257]
Cfhr4 inhibits [this gene product] [HINT, HPRD, InnateDB, IntAct, SIGNOR; PMID 10490997, 17293598, 17339482, 18786923, 19084272, 19680263, 19850925, 20042240, 28533443, 29374201, 17399790, 21930971, 26961257]
Il6 (Interleukin-6) activates [this gene product] [InnateDB, Wang; PMID 14656210]
Lep (Leptin) activates [this gene product] [HPRD, NetPath, Wang; PMID 16582918]
Signalling regulators without a cited paper, each activates [this gene product]: F3 [Wang]
Signalling regulators without a cited paper, each inhibits [this gene product]: Mapk3, Serpinf1 [Wang]
Cebpb (CCAAT/enhancer-binding protein beta) induces transcription of [this gene product] [DoRothEA-A, ExTRI, HTRI, HTRIdb, NTNU.Curated, TRRUST, DoRothEA confidence A; PMID 10880233, 11035101, 11160296, 12393563, 12667216, 14522018, 16116232, 17335903, 17513780, 18684932, 22750226, 23361365, 23955082]
Nfkb1 (Nuclear factor NF-kappa-B p105 subunit) induces transcription of [this gene product] [DoRothEA-A, ExTRI, HTRI, HTRIdb, TRRUST, DoRothEA confidence A; PMID 11035101, 11160296, 12393563, 12667216, 16116232, 17513780, 17704137, 18684932]
Rel induces transcription of [this gene product] [DoRothEA-A, ExTRI, HTRI, HTRIdb, TRRUST, DoRothEA confidence A; PMID 11160296, 12667216, 14522018, 17335903, 18684932]
Rela (Transcription factor p65) induces transcription of [this gene product] [ExTRI, NTNU.Curated, TRRUST, DoRothEA confidence D; PMID 12667216, 16116232, 17513780, 17704137]
Fos (Protein c-Fos) induces transcription of [this gene product] [ExTRI, GEREDB, TRRUST, DoRothEA confidence D; PMID 18292576, 23955082]
Pou2f1 represses transcription of [this gene product] [ExTRI, NTNU.Curated; PMID 16116232, 22750226]
Nr3c1 (Glucocorticoid receptor) induces transcription of [this gene product] [ExTRI, NTNU.Curated; PMID 19624831]
Ppara (Peroxisome proliferator-activated receptor alpha) represses transcription of [this gene product] [ExTRI, GEREDB, NTNU.Curated; PMID 12393563]
Tbp (TATA-box-binding protein) induces transcription of [this gene product] [ExTRI, TRRUST, DoRothEA confidence D; PMID 18684932]
Binding partners, no direction known: Cfhr2 [HINT, IntAct; PMID 20042240, 28533443]; [this gene product] [DIP, HINT, HPRD, IntAct, NetPath; PMID 16642000, 10368284, 12037301, 18786923, 19084272, 19680263, 19850925, 21360619, 25552313, 34975846, 36468184, 8599761, 265538, 16582918]; Fcn2 [InnateDB, SPIKE; PMID 19180241, 17581635]

Target: Crp
Identifier: P14847
Protein name: C-reactive protein